N(7)-methylguanine-tRNA biosynthesis in Rothia amarae

Class: tRNA modification. Proteins placed by automatic annotation (unreviewed entries).

Member: tRNA (guanine(46)-N(7))-methyltransferase (EC 2.1.1.33). Genes: trmB (IDM48_09235, A0A7H2BIQ2)
  guanosine(46) in tRNA + S-adenosyl-L-methionine = N(7)-methylguanosine(46) in tRNA + S-adenosyl-L-homocysteine [RHEA:42708]
